Ubiquinone biosynthesis in Polyangium aurulentum SDU3-1

Genome GCF_005144635.2 (Myxococcota); 6 of 9 orthologous groups present.

- UbiA, 4-hydroxybenzoate polyprenyltransferase (COG0382; EC 2.5.1.39): E8A73_RS00870 (WP_169508753.1, 277 aa), E8A73_RS12950 (WP_136925491.1, 311 aa)
- UbiH, 2-polyprenyl-6-methoxyphenol hydroxylase (COG0654; EC 1.14.13.240): E8A73_RS03340 (WP_136921125.1, 379 aa), E8A73_RS05370 (WP_136920771.1, 378 aa), E8A73_RS08870 (WP_136923893.1, 400 aa), E8A73_RS09495 (WP_136923779.1, 425 aa), E8A73_RS10020 (WP_136926587.1, 477 aa), E8A73_RS10480 (WP_136925297.1, 399 aa), E8A73_RS22225 (WP_136919776.1, 413 aa), E8A73_RS22765 (WP_235879782.1, 752 aa), E8A73_RS24570 (WP_169508332.1, 593 aa), E8A73_RS25030 (WP_136923026.1, 476 aa), E8A73_RS27945 (WP_136917571.1, 1136 aa), E8A73_RS32325 (WP_136918370.1, 488 aa), E8A73_RS37250 (WP_136924857.1, 486 aa), E8A73_RS37885 (WP_169508799.1, 438 aa), E8A73_RS41385 (WP_136924751.1, 392 aa), E8A73_RS42560 (WP_136924525.1, 383 aa), E8A73_RS46050 (WP_136926347.1, 371 aa)
- AarF, Probable protein kinase of UbiI (COG0661): E8A73_RS11185 (WP_136925160.1, 568 aa), E8A73_RS16995 (WP_136920460.1, 463 aa), E8A73_RS23650 (WP_136923277.1, 617 aa), E8A73_RS37900 (WP_136926471.1, 608 aa), E8A73_RS37905 (WP_136926470.1, 614 aa), E8A73_RS45005 (WP_169508176.1, 421 aa), E8A73_RS47035 (WP_136922468.1, 428 aa)
- UbiG, 2-polyprenyl-6-hydroxyphenol methylase (COG2227; EC 2.1.1.222): E8A73_RS00490 (WP_136926095.1, 465 aa), E8A73_RS02575 (WP_136926411.1, 261 aa), E8A73_RS05255 (WP_169508025.1, 1065 aa), E8A73_RS10000 (WP_136923682.1, 252 aa), E8A73_RS12745 (WP_136925455.1, 226 aa), E8A73_RS14415 (WP_136921487.1, 351 aa), E8A73_RS16820 (WP_136920491.1, 246 aa), E8A73_RS16915 (WP_136920473.1, 401 aa), E8A73_RS20440 (WP_136919456.1, 186 aa), E8A73_RS21235 (WP_136919597.1, 516 aa), E8A73_RS24855 (WP_136923060.1, 209 aa), E8A73_RS28740 (WP_136917718.1, 282 aa), E8A73_RS34225 (WP_136918700.1, 494 aa), E8A73_RS37815 (WP_136926791.1, 232 aa), E8A73_RS42850 (WP_136924473.1, 344 aa), E8A73_RS43315 (WP_136924392.1, 607 aa), E8A73_RS43580 (WP_136924345.1, 240 aa)
- COQ7, Demethoxyubiquinone hydroxylase (COG2941; EC 1.14.99.60): E8A73_RS16345 (WP_169507987.1, 192 aa)
- COQ4, Ubiquinone biosynthesis protein COQ4 (COG5031; EC 4.1.1.130): E8A73_RS01640 (WP_136926247.1, 231 aa), E8A73_RS28845 (WP_136917737.1, 236 aa), E8A73_RS32305 (WP_136918366.1, 229 aa), E8A73_RS37280 (WP_136924851.1, 225 aa), E8A73_RS46200 (WP_136926323.1, 240 aa)
Not found in this genome: UbiC (COG3161), UbiD (COG0043), UbiX (COG0163)
